DNA damage response > homologous recombination repair (HR) > Smc5-Smc6 complex > NSE1-NSE3-NSE4 subcomplex > ubiquitin ligase component NSE1
Triticum aestivum, MapMan bin assignment (PLAZA 5.0)

Identifier: 14.3.6.2.2
Parent bin: DNA damage response > homologous recombination repair (HR) > Smc5-Smc6 complex > NSE1-NSE3-NSE4 subcomplex

Genes assigned to this bin (3):
- LOC123111301 (non-structural maintenance of chromosomes element 1 homolog)
- LOC123120433 (non-structural maintenance of chromosomes element 1 homolog)
- LOC123103110 (non-structural maintenance of chromosomes element 1 homolog)
